valine degradation I

Organism: Solanum tuberosum
Source: PotatoCyc_SGN Gramene table (computationally predicted pathway/genome database)

Identifier: VALDEG-PWY
Pathway class: L-valine Degradation
Linked pathways: 3-methyl-2-oxobutanoate -> phosphopantothenate biosynthesis I
Evidence in the reference record: computational

Summary (from the reference record of this pathway):
In plants the branched-chain amino acids, leucine, isoleucine and valine, can be broken down. The end products of the catabolic pathways, acetyl-CoA, propionyl-CoA and acetoacetate, enter the TCA cycle to generate energy. The branched-chain amino acids promote their own degradations, but only during seed germination, senescence, or under sugar starvation. It suggests the degradation pathways provide alternative carbon sources for the plant during severe conditions. In addition, the branched-chain amino acids and their derived alpha-keto acids are cytotoxic. Thus the degradation pathways may be an important detoxification mechanism to prevent their build-up. Degradation of the three branched-chain amino acids shares the same enzymes for the initial steps. All the Arabidopsis enzymes for leucine degradation have been detected in mitochondria[PMID 14764908], suggesting a mitochondrial location of the pathway. A few later step enzymes for isoleucine and valine degradation were not detected in this organelle. Rather, they were found in peroxisomes. It is possible that the degradation of isoleucine and valine spans mitochondria and peroxisomes in Arabidopsis[PMID 14764908]. In some other plants including mung bean and sunflower, isolated peroxisomes can convert labeled branched-chain amino acids to propionyl- and acetyl-CoAs. It indicates peroxisomes could be the sole location of branched-chain amino acid degradation pathways in certain species[PMID 16666252, 16667190].

Reactions in order:
1. L-valine + 2-oxoglutarate <=> L-glutamate + 3-methyl-2-oxobutanoate (EC 2.6.1.42; BRANCHED-CHAINAMINOTRANSFERVAL-RXN)
   no enzyme is linked to this step in the database
2. 3-methyl-2-oxobutanoate + coenzyme A + NAD+ => isobutanoyl-CoA + CO2 + NADH (EC 1.2.1.25; 1.2.1.25-RXN)
   no enzyme is linked to this step in the database
3. isobutanoyl-CoA + an oxidized electron-transfer flavoprotein + H+ => methylacrylyl-CoA + a reduced electron-transfer flavoprotein (EC 1.3.8.5; MEPROPCOA-FAD-RXN)
   no enzyme is linked to this step in the database
4. methylacrylyl-CoA + H2O => (S)-3-hydroxy-isobutanoyl-CoA (EC 4.2.1.17; METHYLACYLYLCOA-HYDROXY-RXN)
   enzyme: ENOYL-COA-HYDRATASE, encoded by SGNU284252, SGNU293692
   enzyme: ENOYL-COA HYDRATASE, encoded by SGNU291816, SGNU277305, SGNU280104, SGNU299016
   enzyme: ENOYL COA HYDRATASE, encoded by SGNU271614
5. (S)-3-hydroxy-isobutanoyl-CoA + H2O => (S)-3-hydroxy-isobutanoate + H+ + coenzyme A (EC 3.1.2.4; 3-HYDROXYISOBUTYRYL-COA-HYDROLASE-RXN)
   no enzyme is linked to this step in the database
6. (S)-3-hydroxy-isobutanoate + NAD+ => H+ + NADH + (S)-methylmalonate-semialdehyde (EC 1.1.1.31; 3-HYDROXYISOBUTYRATE-DEHYDROGENASE-RXN)
   enzyme: 3-HYDROXYISOBUTYRATE DEHYDROGENASE, encoded by SGNU287843, SGNU270525
7. (S)-methylmalonate-semialdehyde + coenzyme A + NAD+ + H2O => propanoyl-CoA + hydrogen carbonate + NADH + H+ (EC 1.2.1.27; RXN-11213)
   no enzyme is linked to this step in the database
8. L-glutamate + (S)-methylmalonate-semialdehyde <=> 2-oxoglutarate + (S)-3-amino-2-methylpropanoate (EC 2.6.1.22; 2.6.1.22-RXN)
   no enzyme is linked to this step in the database
   follows step 6

Genes (9): SGNU284252, SGNU291816, SGNU271614, SGNU277305, SGNU280104, SGNU293692, SGNU299016, SGNU287843, SGNU270525
